FMN biosynthesis in Methanobrevibacter curvatus

Class: Cofactor biosynthesis. Proteins placed by automatic annotation (unreviewed entries).

Sub-pathway: FMN from riboflavin (CTP route)
Step 1 of 1: CTP-dependent riboflavin kinase (EC 2.7.1.161). Genes: ribK (MBCUR_07840, A0A166BAW1)
  riboflavin + CTP = CDP + FMN + H(+) [RHEA:25021]
